Pgriseofulvum (Penicillium-GEMs): chanoclavine I aldehyde biosynthesis
Organism: Penicillium griseofulvum
3 reactions and 3 genes.
The model file names no subsystems; reactions are grouped by the subsystem or pathway that their identifiers have in BiGG, VMH, KEGG or MetaCyc, so a group may be only a fragment of its pathway.

1. no name ENZRXN-20487
   H2O + 2 an oxidized electron acceptor + 2 H+ + 4-(3-methylbut-2-enyl)-L-abrine → chanoclavine-I + 2 a reduced electron acceptor + CO2  (CCO-CYTOSOL)
   Genes: KXG48659.1

2. no name ENZRXN-20485
   chanoclavine-I + NAD+ → NADH + H+ + chanoclavine-I aldehyde  (CCO-CYTOSOL)
   Genes: KXG53470.1

3. no name ENZRXN-17790
   dimethylallyl diphosphate + L-tryptophan → diphosphate + 4-(3-methylbut-2-enyl)-L-tryptophan  (CCO-CYTOSOL)
   Genes: KXG48664.1